Organism: Ostreococcus lucimarinus
Source: MapMan bin assignment (Mercator4 X4, Ensembl Plants 39)

Genes assigned to this bin (1):
- OSTLU_26866 (predicted protein)

MapMan bin: RNA processing > RNA splicing > U2-type-intron-specific major spliceosome > U5 small nuclear ribonucleoprotein particle (snRNP) > U5-15kDa/YLS8 snRNP component
Identifier: 16.4.1.4.1
Parent bin: RNA processing > RNA splicing > U2-type-intron-specific major spliceosome > U5 small nuclear ribonucleoprotein particle (snRNP)
